AGORA2 Faecalitalea cylindroides ATCC 27803: Nucleotide interconversion
Organism: Faecalitalea cylindroides ATCC 27803
46 reactions and 27 genes.

reaction | equation | compartment | EC | gene rule | PMID
ADK1: Adenylate Kinase | AMP + ATP <=> 2 ADP | cytosol | 2.7.4.3 | HMPREF0367_RS00585 | -
ADNCYC: Adenylate Cyclase | ATP => 3,5-cyclic AMP(1-) + Diphosphate | cytosol | 4.6.1.1 | HMPREF0367_RS04520 | -
ADPRDP: ADPribose Diphosphatase | ADPribose + H2O => AMP + 2 H+ + alpha-D-Ribose 5-phosphate | cytosol | 3.6.1.13 | HMPREF0367_RS00225 | -
BPNT: 3, 5-Bisphosphate Nucleotidase | H2O + adenosine 3,5-bismonophosphate(4-) => AMP + phosphate | cytosol | 3.1.3.7, 3.1.3.97 | - | -
CTPS1: CTP Synthase (NH3) | ATP + Ammonium + UTP => ADP + CTP + 2 H+ + phosphate | cytosol | 6.3.4.2 | HMPREF0367_RS09080 | -
RNTR3: ribonucleoside-triphosphate reductase (CTP) | CTP + Reduced thioredoxin => dCTP + H2O + Oxidized thioredoxin | cytosol | 1.17.4.2 | HMPREF0367_RS06615 or HMPREF0367_RS03535 | -
CYTDK1: ATPcytidine 5-Phosphotransferase | ATP + Cytidine => ADP + CMP + H+ | cytosol | 2.7.1.213, 2.7.1.48 | HMPREF0367_RS03985 | -
CYTDK2: cytidine kinase (GTP) | Cytidine + GTP => CMP + GDP + H+ | cytosol | 2.7.1.213, 2.7.1.48 | HMPREF0367_RS03985 | -
CYTDK3: ITPcytidine 5-phosphotransferase | Cytidine + ITP(3-) => CMP + H+ + IDP(3-) | cytosol | 2.7.4.14 | HMPREF0367_RS03985 | -
CYTDK4: UTPcytidine 5-phosphotransferase | Cytidine + UTP => CMP + H+ + UDP | cytosol | 2.7.1.48 | HMPREF0367_RS03985 | -
CYTK1: Cytidylate Kinase (CMP) | ATP + CMP <=> ADP + CDP | cytosol | 2.7.4.14, 2.7.4.25 | HMPREF0367_RS07340 or HMPREF0367_RS02765 | -
RNDR3: Ribonucleoside-Diphosphate Reductase (CDP) | CDP + Reduced thioredoxin => dCDP + H2O + Oxidized thioredoxin | cytosol | 1.17.4.1 | HMPREF0367_RS06890 | -
CYTK2: Cytidylate Kinase (dCMP) | ATP + dCMP <=> ADP + dCDP | cytosol | 2.7.4.13, 2.7.4.14, 2.7.4.25 | HMPREF0367_RS02765 or HMPREF0367_RS07340 | -
DGK1: Deoxyguanylate Kinase (dGMP:ATP) | ATP + dGMP <=> ADP + dGDP | cytosol | 2.7.4.12, 2.7.4.13, 2.7.4.8 | HMPREF0367_RS06335 | -
DURIPP: Deoxyuridine Phosphorylase | Deoxyuridine + phosphate <=> 2-Deoxy-D-ribose 1-phosphate + uracil | cytosol | 2.4.2.1, 2.4.2.2, 2.4.2.3, 2.4.2.4 | HMPREF0367_RS06180 or HMPREF0367_RS07370 | -
NTD6: 5-Nucleotidase (dAMP) | dAMP(2-) + H2O => 2-deoxyadenosine + phosphate | cytosol | 3.1.3.5, 3.1.3.89 | HMPREF0367_RS00135 or HMPREF0367_RS07640 | -
NTD7: 5-Nucleotidase (AMP) | AMP + H2O => Adenosine + phosphate | cytosol | 3.1.3.5 | HMPREF0367_RS00135 | -
PUNP1: Purine-Nucleoside Phosphorylase (Adenosine) | Adenosine + phosphate <=> Adenine + alpha-D-Ribose 1-phosphate | cytosol | 2.4.2.1 | HMPREF0367_RS06180 or HMPREF0367_RS07370 | -
PUNP7: Purine-Nucleoside Phosphorylase (Xanthosine) | phosphate + xanthosine <=> alpha-D-Ribose 1-phosphate + Xanthine | cytosol | 2.4.2.-, 2.4.2.1 | HMPREF0367_RS07370 or HMPREF0367_RS06180 | -
NTD8: 5-Nucleotidase (dGMP) | dGMP + H2O => Deoxyguanosine + phosphate | cytosol | 3.1.3.5, 3.1.3.89 | HMPREF0367_RS00135 or HMPREF0367_RS07640 | -
NTP3: nucleoside-triphosphatase (GTP) | GTP + H2O => GDP + H+ + phosphate | cytosol | 3.6.1.15, 3.6.1.5, 3.6.5.1 | HMPREF0367_RS03055 | -
NTPP10: Nucleoside Triphosphate Pyrophosphorylase (dITP) | dITP(4-) + H2O => 2-deoxyinosine 5-phosphate(2-) + H+ + Diphosphate | cytosol | 3.6.1.-, 3.6.1.66 | HMPREF0367_RS08110 | -
NTPP11: Nucleoside Triphosphate Pyrophosphorylase (XTP) | H2O + XTP => H+ + Diphosphate + Xanthosine 5-phosphate | cytosol | 3.6.1.19 | HMPREF0367_RS08110 | -
GMPS2: GMP Synthase | ATP + L-glutamine + H2O + Xanthosine 5-phosphate => AMP + L-glutamate + GMP + 2 H+ + Diphosphate | cytosol | 6.3.5.2 | HMPREF0367_RS08330 or HMPREF0367_RS08330 | -
GK1: Guanylate Kinase (GMP:ATP) | ATP + GMP <=> ADP + GDP | cytosol | 2.7.4.8 | HMPREF0367_RS06335 | -
GK2: guanylate kinase (GMPdATP) | dATP + GMP <=> dADP + GDP | cytosol | 2.7.4.8 | HMPREF0367_RS06335 | -
r0345: ATP:AMP Phosphotransferase Ec:2.7.4.11 | ATP + dAMP(2-) <=> ADP + dADP | cytosol | 2.7.4.11 | HMPREF0367_RS00585 | -
NTD9: 5-Nucleotidase (GMP) | GMP + H2O => Guanosine + phosphate | cytosol | 3.1.3.5 | HMPREF0367_RS00135 or HMPREF0367_RS07640 | -
NTD10: 5-Nucleotidase (XMP) | H2O + Xanthosine 5-phosphate => phosphate + xanthosine | cytosol | 3.1.3.5 | HMPREF0367_RS00135 or HMPREF0367_RS07640 | -
NTPP9: Nucleoside Triphosphate Pyrophosphorylase (ITP) | H2O + ITP(3-) => H+ + IMP + Diphosphate | cytosol | 3.6.1.-, 3.6.1.8, 3.6.1.9 | HMPREF0367_RS08110 | -
ADSS: Adenylosuccinate Synthase | L-aspartate + GTP + IMP => N6-(1,2-Dicarboxyethyl)-AMP + GDP + 2 H+ + phosphate | cytosol | 6.3.4.4 | HMPREF0367_RS01365 | -
IMPD: IMP Dehydrogenase | H2O + IMP + NAD+ => H+ + NADH + Xanthosine 5-phosphate | cytosol | 1.1.1.205 | HMPREF0367_RS04965 | -
PPGPPDP: guanosine-3,5-bis(diphosphate) 3-diphosphatase | H2O + Guanosine 3,5-bis(diphosphate) => GDP + Diphosphate | cytosol | 3.1.7.2 | HMPREF0367_RS03395 or HMPREF0367_RS08495 | -
RNDR1: Ribonucleoside-Diphosphate Reductase (ADP) | ADP + Reduced thioredoxin => dADP + H2O + Oxidized thioredoxin | cytosol | 1.17.4.1 | HMPREF0367_RS06890 | -
RNDR2: Ribonucleoside-Diphosphate Reductase (GDP) | GDP + Reduced thioredoxin => dGDP + H2O + Oxidized thioredoxin | cytosol | 1.17.4.1 | HMPREF0367_RS06890 or HMPREF0367_RS04765 | -
RNDR4: Ribonucleoside-Diphosphate Reductase (UDP) | Reduced thioredoxin + UDP => dUDP + H2O + Oxidized thioredoxin | cytosol | 1.17.4.1 | HMPREF0367_RS06890 | -
URIDK3: ATP:dUMP Phosphotransferase | ATP + dUMP <=> ADP + dUDP | cytosol | 3.2.1.18 | HMPREF0367_RS08225 | -
RNTR1: ribonucleoside-triphosphate reductase (ATP) | ATP + Reduced thioredoxin => dATP + H2O + Oxidized thioredoxin | cytosol | 1.17.4.2 | HMPREF0367_RS06615 or HMPREF0367_RS03535 | -
RNTR2: ribonucleoside-triphosphate reductase (GTP) | GTP + Reduced thioredoxin => dGTP + H2O + Oxidized thioredoxin | cytosol | 1.17.4.2 | HMPREF0367_RS06615 or HMPREF0367_RS03535 | -
NTPTP1: Nucleoside triphosphate tripolyhydrolase | dGTP + H2O => Deoxyguanosine + triphosphate(5-) | cytosol | 3.1.5.1 | HMPREF0367_RS04400 | -
ADK2: adenylate kinase (Inorganic triphosphate) | AMP + triphosphate(5-) <=> ADP + Diphosphate | cytosol | 2.7.4.3 | HMPREF0367_RS00585 | -
RNTR4: ribonucleoside-triphosphate reductase (UTP) | Reduced thioredoxin + UTP => dUTP + H2O + Oxidized thioredoxin | cytosol | 1.17.4.2 | HMPREF0367_RS03535 or HMPREF0367_RS06615 | -
TMDS: Thymidylate Synthase | dUMP + 5,10-Methylenetetrahydrofolate => 7,8-Dihydrofolate + dTMP | cytosol | 2.1.1.45 | HMPREF0367_RS07485 | -
DTMPK: DTMP Kinase | ATP + dTMP => ADP + dTDP | cytosol | 2.7.4.12, 2.7.4.13, 2.7.4.9 | HMPREF0367_RS08225 | -
NDPK4: Nucleoside-Diphosphate Kinase (ATP:dTDP) | ATP + dTDP <=> ADP + dTTP | cytosol | 2.7.4.6 | - | -
UMPK: UMP Kinase | ATP + UMP <=> ADP + UDP | cytosol | 2.7.4.14, 2.7.4.22, 2.7.4.4 | HMPREF0367_RS01400 | -

Genes: HMPREF0367_RS00585, HMPREF0367_RS04520, HMPREF0367_RS00225, HMPREF0367_RS01365, HMPREF0367_RS09080, HMPREF0367_RS03985, HMPREF0367_RS07340, HMPREF0367_RS02765, HMPREF0367_RS06335, HMPREF0367_RS08225, HMPREF0367_RS06180, HMPREF0367_RS07370, HMPREF0367_RS08330, HMPREF0367_RS04965, HMPREF0367_RS00135, HMPREF0367_RS07640, HMPREF0367_RS03055, HMPREF0367_RS08110, HMPREF0367_RS04400, HMPREF0367_RS03395, HMPREF0367_RS08495, HMPREF0367_RS06890, HMPREF0367_RS04765, HMPREF0367_RS06615, HMPREF0367_RS03535, HMPREF0367_RS07485, HMPREF0367_RS01400